# Cell wall organisation > cutin and suberin > alkyl-hydrocinnamate biosynthesis > hydroxycinnamoyl-CoA acyltransferase

Organism: Marchantia polymorpha
Source: MapMan bin assignment (MapMan store resource 538)

Genes assigned to this bin (1):
- mapoly0157s0023

Identifier: 21.9.2.1
Parent bin: Cell wall organisation > cutin and suberin > alkyl-hydrocinnamate biosynthesis
